A KEGG organism pathway
Organism: Acidiphilium multivorum (Prokaryotes > Bacteria > Alphaproteobacteria > Acidiphilium)
Genes are placed on KEGG's reference pathway by orthology. The organism may not use every step.
Only part of this genome's gene assignments is listed here.

[Reaction sequence 1]
1. D-Fructose 6-phosphate <=> D-Mannose 6-phosphate. D-Mannose 6-phosphate <=> D-Fructose 6-phosphate (R00772, EC 5.3.1.8). Catalysed by mannose-1-phosphate guanylyltransferase / mannose-6-phosphate isomerase: ACMV_06220.
2. D-Mannose 6-phosphate <=> D-Mannose 1-phosphate (R01818, EC 5.4.2.8). Catalysed by phosphomannomutase: algC (ACMV_08660).
3. D-Mannose 1-phosphate => GDP-mannose. GTP + D-Mannose 1-phosphate <=> Diphosphate + GDP-mannose (R00885, EC 2.7.7.13). Catalysed by mannose-1-phosphate guanylyltransferase / mannose-6-phosphate isomerase: ACMV_06220.

[Reaction sequence 2]
1. GDP-mannose => GDP-4-dehydro-6-deoxy-D-mannose. GDP-mannose <=> GDP-4-dehydro-6-deoxy-D-mannose + H2O (R00888, EC 4.2.1.47). Catalysed by GDPmannose 4,6-dehydratase: gmd (ACMV_05830).
2. GDP-4-dehydro-6-deoxy-D-mannose <=> GDP-6-deoxy-D-mannose. GDP-6-deoxy-D-mannose + NAD+ <=> GDP-4-dehydro-6-deoxy-D-mannose + NADH + H+ (R03397, EC 1.1.1.281). Catalysed by GDP-4-dehydro-6-deoxy-D-mannose reductase: rmd (ACMV_05820). Alternatively: GDP-6-deoxy-D-mannose + NADP+ <=> GDP-4-dehydro-6-deoxy-D-mannose + NADPH + H+ (R03399, EC 1.1.1.281). Catalysed by GDP-4-dehydro-6-deoxy-D-mannose reductase: rmd.

[Further reactions]
  D-Fructose 1,6-bisphosphate => D-Fructose 6-phosphate. D-Fructose 1,6-bisphosphate + H2O <=> D-Fructose 6-phosphate + Orthophosphate (R00762, EC 3.1.3.11). Catalysed by fructose-1,6-bisphosphatase I: fbp (ACMV_10920); fructose-1,6-bisphosphatase II / sedoheptulose-1,7-bisphosphatase: glpX (ACMV_13430).
  D-Fructose 1,6-bisphosphate <=> D-Glyceraldehyde 3-phosphate. D-Fructose 1,6-bisphosphate <=> Glycerone phosphate + D-Glyceraldehyde 3-phosphate (R01068, EC 4.1.2.13). Catalysed by fructose-bisphosphate aldolase, class II: cbbA (ACMV_10900); fructose-bisphosphate aldolase, class I: fbaB (ACMV_04710).
  D-Glyceraldehyde 3-phosphate <=> Glycerone phosphate (R01015, EC 5.3.1.1). Catalysed by triosephosphate isomerase (TIM): tpiA (ACMV_12770).
  D-Fructose 1-phosphate <=> Glycerone phosphate + D-Glyceraldehyde (R02568, EC 4.1.2.13). Catalysed by fructose-bisphosphate aldolase, class II: cbbA; fructose-bisphosphate aldolase, class I: fbaB.
  D-Fructose 1-phosphate => D-Fructose 1,6-bisphosphate. ATP + D-Fructose 1-phosphate <=> ADP + D-Fructose 1,6-bisphosphate (R13203, EC 2.7.1.56). Catalysed by 1-phosphofructokinase: fruK (ACMV_02130).
  D-Fructose => D-Fructose 1-phosphate. Protein N(pi)-phospho-L-histidine + D-Fructose <=> Protein histidine + D-Fructose 1-phosphate (R03232, EC 2.7.1.202). Catalysed by fructose PTS system EIIBC or EIIC component: fruA (ACMV_02140).
  L-Rhamnose <=> L-Rhamnulose (R02437, EC 5.3.1.14). Catalysed by L-rhamnose isomerase / sugar isomerase: rhaI (ACMV_33310).
  L-Rhamnulose => L-Rhamnulose 1-phosphate. ATP + L-Rhamnulose <=> ADP + L-Rhamnulose 1-phosphate (R03014, EC 2.7.1.5). Catalysed by rhamnulokinase: rhaB (ACMV_33330).
  D-Sorbitol <=> D-Fructose. D-Sorbitol + NAD+ <=> D-Fructose + NADH + H+ (R00875, EC 1.1.1.14). Catalysed by L-iditol 2-dehydrogenase: gutB (ACMV_17030).
  L-Fuculose 1-phosphate => (S)-Lactaldehyde + Glycerone phosphate. L-Fuculose 1-phosphate <=> Glycerone phosphate + (S)-Lactaldehyde (R02262, EC 4.1.2.17). Catalysed by L-fuculose-phosphate aldolase: fucA (ACMV_28980).
  D-Allose 6-phosphate <=> D-Allulose 6-phosphate (R09030, EC 5.3.1.6). Catalysed by ribose 5-phosphate isomerase B: rpiB (ACMV_23690).

This pathway is Fructose and mannose metabolism - Acidiphilium multivorum.
KEGG pathway amv00051
Class: Metabolism > Carbohydrate metabolism

[Modules complete in this genome]
  GDP-Man biosynthesis, Fru-6P => GDP-Man (M01000)
  GDP-D-Rha biosynthesis, GDP-Man => GDP-D-Rha (M01018)
